Organism: Ceratophyllum demersum
Source: MapMan bin assignment (PLAZA 5.0)

Genes assigned to this bin (5):
CDE04G2834, CDE07G1720, CDE10G0728, CDE10G1167, CDE12G0160

MapMan bin: Protein modification > phosphorylation > TKL protein kinase superfamily > URK kinase families > protein kinase (URK-1)
Identifier: 18.4.1.29.1
Parent bin: Protein modification > phosphorylation > TKL protein kinase superfamily > URK kinase families
